Organism: Pseudomonas helleri. Proteins placed by automatic annotation (unreviewed entries).

Sub-pathway: precorrin-2 from uroporphyrinogen III
Step 1 of 1: uroporphyrinogen-III C-methyltransferase (EC 2.1.1.107); precorrin-2 dehydrogenase (EC 1.3.1.76); sirohydrochlorin ferrochelatase (EC 4.99.1.4). Genes: cobA (GHO30_04235, A0A6A7Z2D7)
  uroporphyrinogen III + 2 S-adenosyl-L-methionine = precorrin-2 + 2 S-adenosyl-L-homocysteine + H(+) [RHEA:32459]
  precorrin-2 + NAD(+) = sirohydrochlorin + NADH + 2 H(+) [RHEA:15613]
  siroheme + 2 H(+) = sirohydrochlorin + Fe(2+) [RHEA:24360]

Sub-pathway: cob(II)yrinate a,c-diamide from precorrin-2 (aerobic route)
Step 1 of 10: precorrin-2 C(20)-methyltransferase (EC 2.1.1.130). Genes: GHO30_29330 (A0A0J6MEM1)
  precorrin-2 + S-adenosyl-L-methionine = precorrin-3A + S-adenosyl-L-homocysteine + H(+) [RHEA:16841]
Step 9 of 10: hydrogenobyrinic acid a,c-diamide synthase (glutamine-hydrolyzing) (EC 6.3.5.9). Genes: cobB (GHO30_17845, A0A6A7ZCQ4)
  hydrogenobyrinate + 2 L-glutamine + 2 ATP + 2 H2O = hydrogenobyrinate a,c-diamide + 2 L-glutamate + 2 ADP + 2 phosphate + 2 H(+) [RHEA:12544]

Sub-pathway: adenosylcobalamin from cob(II)yrinate a,c-diamide
Step 2 of 7: corrinoid adenosyltransferase (EC 2.5.1.17). Genes: cobO (GHO30_17850, A0A6A7ZDA4), GHO30_18075 (A0A7X1WXH6)
  2 cob(II)yrinate a,c diamide + reduced [electron-transfer flavoprotein] + 2 ATP = 2 adenosylcob(III)yrinate a,c-diamide + 2 triphosphate + oxidized [electron-transfer flavoprotein] + 3 H(+) [RHEA:11528]
  2 cob(II)alamin + reduced [electron-transfer flavoprotein] + 2 ATP = 2 adenosylcob(III)alamin + 2 triphosphate + oxidized [electron-transfer flavoprotein] + 3 H(+) [RHEA:28671]
Step 5 of 7: adenosylcobinamide-phosphate guanylyltransferase (EC 2.7.7.62); adenosylcobinamide kinase (EC 2.7.1.156). Genes: cobU (GHO30_17820, A0A6A7ZBR0)
  adenosylcob(III)inamide phosphate + GTP + H(+) = adenosylcob(III)inamide-GDP + diphosphate [RHEA:22712]
  adenosylcob(III)inamide + ATP = adenosylcob(III)inamide phosphate + ADP + H(+) [RHEA:15769]
  adenosylcob(III)inamide + GTP = adenosylcob(III)inamide phosphate + GDP + H(+) [RHEA:15765]
Step 7 of 7: adenosylcobinamide-GDP ribazoletransferase (EC 2.7.8.26). Genes: cobS (GHO30_18455, A0A6A7YB35)
  alpha-ribazole + adenosylcob(III)inamide-GDP = adenosylcob(III)alamin + GMP + H(+) [RHEA:16049]
  alpha-ribazole 5'-phosphate + adenosylcob(III)inamide-GDP = adenosylcob(III)alamin 5'-phosphate + GMP + H(+) [RHEA:23560]

Not placed at a step:
Member: threonine-phosphate decarboxylase (EC 4.1.1.81). Genes: GHO30_17830 (A0A6A7Z8I6)
  O-phospho-L-threonine + H(+) = (R)-1-aminopropan-2-yl phosphate + CO2 [RHEA:11492]
Other members. Genes: GHO30_29325 (A0A0J6JE59), cobQ (GHO30_17825, A0A6A7Z798), cobD (GHO30_17835, A0A6A7Z7K2), cobM (GHO30_01445, A0A7X1Y6C5), cbiE (GHO30_27215, A0A7X1YF60), GHO30_27290 (A0A7X1YF66), cbiT (GHO30_30385, A0A7X1YFW2), cobJ (GHO30_29875, A0A7X2CL94), GHO30_29965 (A0A7X2CLA0), GHO30_29970 (A0A7X2CLK1)

Pathway: adenosylcobalamin biosynthesis (cofactor biosynthesis) in Pseudomonas helleri.
